Organism: Saccharopolyspora rectivirgula. Proteins placed by automatic annotation (unreviewed entries).

Member: thymidylate synthase (FAD) (EC 2.1.1.148). Genes: thyX (GU90_09460, A0A073AX87)
  dUMP + (6R)-5,10-methylene-5,6,7,8-tetrahydrofolate + NADPH + H(+) = dTMP + (6S)-5,6,7,8-tetrahydrofolate + NADP(+) [RHEA:29043]

Pathway: dTTP biosynthesis (pyrimidine metabolism) in Saccharopolyspora rectivirgula.
